Organism: Phyllobacterium bourgognense. Proteins placed by automatic annotation (unreviewed entries).

Sub-pathway: glutaryl-CoA from L-lysine
Step 6 of 6: dihydrolipoyllysine-residue succinyltransferase (EC 2.3.1.61). Genes: C7476_10495 (A0A368YVZ2)
  N(6)-[(R)-dihydrolipoyl]-L-lysyl-[protein] + succinyl-CoA = N(6)-[(R)-S(8)-succinyldihydrolipoyl]-L-lysyl-[protein] + CoA [RHEA:15213]

Pathway: L-lysine degradation via saccharopine pathway (amino-acid degradation) in Phyllobacterium bourgognense.
